L-lysine biosynthesis via DAP pathway in Saccharothrix saharensis

Class: Amino-acid biosynthesis. Proteins placed by automatic annotation (unreviewed entries).

Sub-pathway: (S)-tetrahydrodipicolinate from L-aspartate
Step 1 of 4: aspartate kinase (EC 2.7.2.4). Genes: FHX81_4068 (A0A543JFT0)
  L-aspartate + ATP = 4-phospho-L-aspartate + ADP [RHEA:23776]
Step 2 of 4: aspartate-semialdehyde dehydrogenase (EC 1.2.1.11). Genes: asd (FHX81_4067, A0A543JFX3)
  L-aspartate 4-semialdehyde + phosphate + NADP(+) = 4-phospho-L-aspartate + NADPH + H(+) [RHEA:24284]
Step 3 of 4: 4-hydroxy-tetrahydrodipicolinate synthase (EC 4.3.3.7). Genes: dapA (FHX81_5941, A0A543JL15)
  L-aspartate 4-semialdehyde + pyruvate = (2S,4S)-4-hydroxy-2,3,4,5-tetrahydrodipicolinate + H2O + H(+) [RHEA:34171]
Step 4 of 4: 4-hydroxy-tetrahydrodipicolinate reductase (EC 1.17.1.8). Genes: dapB (FHX81_5924, A0A543JL66)
  (S)-2,3,4,5-tetrahydrodipicolinate + NAD(+) + H2O = (2S,4S)-4-hydroxy-2,3,4,5-tetrahydrodipicolinate + NADH + H(+) [RHEA:35323]
  (S)-2,3,4,5-tetrahydrodipicolinate + NADP(+) + H2O = (2S,4S)-4-hydroxy-2,3,4,5-tetrahydrodipicolinate + NADPH + H(+) [RHEA:35331]

Sub-pathway: LL-2,6-diaminopimelate from (S)-tetrahydrodipicolinate (succinylase route)
Step 1 of 3: 2,3,4,5-tetrahydropyridine-2,6-dicarboxylate N-succinyltransferase (EC 2.3.1.117). Genes: dapD (FHX81_3458, A0A543JE28)
  (S)-2,3,4,5-tetrahydrodipicolinate + succinyl-CoA + H2O = (S)-2-succinylamino-6-oxoheptanedioate + CoA [RHEA:17325]

Sub-pathway: DL-2,6-diaminopimelate from LL-2,6-diaminopimelate
Step 1 of 1: diaminopimelate epimerase (EC 5.1.1.7). Genes: dapF (FHX81_2601, A0A543JBR5)
  (2S,6S)-2,6-diaminopimelate = meso-2,6-diaminopimelate [RHEA:15393]

Sub-pathway: L-lysine from DL-2,6-diaminopimelate
Step 1 of 1: diaminopimelate decarboxylase (EC 4.1.1.20). Genes: lysA (FHX81_5471, A0A543JJM2)
  meso-2,6-diaminopimelate + H(+) = L-lysine + CO2 [RHEA:15101]
